Organism: Xenopus laevis. Proteins placed by automatic annotation (unreviewed entries).

Sub-pathway: N-acetylputrescine from putrescine
Step 1 of 1: diamine N-acetyltransferase (EC 2.3.1.57). Genes: sat1.S (A1L2W8), sat1.L (Q68F31)
  an alkane-alpha,omega-diamine + acetyl-CoA = an N-acetylalkane-alpha,omega-diamine + CoA + H(+) [RHEA:11116]
  spermidine + acetyl-CoA = N(1)-acetylspermidine + CoA + H(+) [RHEA:28150]
  spermine + acetyl-CoA = N(1)-acetylspermine + CoA + H(+) [RHEA:33099]

Not placed at a step:
Other members. Genes: sat1.L (A0A8J0PZJ0), sat1.S (A0A8J0Q6A1)

Pathway: putrescine degradation (amine and polyamine degradation) in Xenopus laevis.
